Lysine biosynthesis VI

Organism: Oryza australiensis
Source: Plant Reactome R-OAU-1119419; GO: obsolete L-lysine biosynthetic process via diaminopimelate (GO:0009089)

Inferred computationally, by protein orthology, from the curated rice pathway; names of forms and residue numbers follow that pathway's proteins.

Parent pathway: Amino acid biosynthesis

Steps (the source gives no order; links and order are inferred where one step's product is used by another):

1. aspartate kinase plastidic
Equation: L-Asp + ATP → 4-Phospho-L-aspartate + ADP
Location: plastid stroma
Enzyme or catalyst: aspartate kinase, aspartate kinase activity (EC 2.7.2.4)
Where:
  L-Asp = L-aspartate(1-)
  4-Phospho-L-aspartate = 4-phospho-L-aspartic acid
  aspartate kinase = any of Homologues of aspartokinase (LOC_OS03G63330.1), Homologues of bifunctional aspartokinase/homoserine dehydrogenase (LOC_OS08G25390.1)
  Homologues of aspartokinase (LOC_OS03G63330.1) = any of AuLcomp74580_c0_seq1, AuLcomp378_c0_seq1, AuLcomp74518_c0_seq2, AuLcomp377_c0_seq1, AuLcomp74518_c0_seq1, AuLcomp74580_c0_seq4, AuLcomp74518_c0_seq3, AuLcomp74580_c0_seq3, AuLcomp74518_c0_seq4, AuLcomp74580_c0_seq2
  Homologues of bifunctional aspartokinase/homoserine dehydrogenase (LOC_OS08G25390.1) = any of AuLcomp2009_c0_seq1, AuLcomp2008_c0_seq1
Leads to: step 2

2. aspartate-semialdehyde dehydrogenase plastidic
Equation: 4-Phospho-L-aspartate + NADPH + H+ → L-Aspartate 4-semialdehyde + NADP+ + Pi
Location: plastid stroma
Enzyme or catalyst: Homologues of semialdehyde dehydrogenase (LOC_OS03G55280.1), aspartate-semialdehyde dehydrogenase (NADP+) activity (EC 1.2.1.11)
Where:
  L-Aspartate 4-semialdehyde = L-aspartic 4-semialdehyde
  Homologues of semialdehyde dehydrogenase (LOC_OS03G55280.1) = any of AuLcomp49689_c0_seq1, AuLcomp49680_c0_seq1
Follows, from another pathway: aspartate kinase (in Homoserine biosynthesis)
Leads to: step 3

3. dihydrodipicolinate synthase plastidic
Equation: L-Aspartate 4-semialdehyde + PYR → 2,3-Dihydrodipicolinate + 2 H2O
Location: plastid stroma
Enzyme or catalyst: Homologues of dihydrodipicolinate synthase (LOC_OS04G18200.1), amine-lyase activity (EC 4.3.3)
Where:
  PYR = pyruvate
  2,3-Dihydrodipicolinate = (S)-2,3-dihydrodipicolinic acid
  Homologues of dihydrodipicolinate synthase (LOC_OS04G18200.1) = any of AuLcomp12130_c0_seq2, AuLcomp12133_c0_seq2
Leads to: step 4

4. dihydrodipicolinate reductase plastidic
Equation: 2,3-Dihydrodipicolinate + H+ + NAD(P)H → L-2,3,4,5-Tetrahydrodipicolinate + NAD(P)+
Location: plastid stroma
Enzyme or catalyst: dihydrodipicolinate reductase, 4-hydroxy-tetrahydrodipicolinate reductase activity (EC 1.17.1.8)
Where:
  NAD(P)H = any of NADH, NADPH
  L-2,3,4,5-Tetrahydrodipicolinate = (S)-2,3,4,5-tetrahydrodipicolinate(2-)
  NAD(P)+ = any of NAD+, NADP+
  dihydrodipicolinate reductase = any of Homologues of dihydrodipicolinate reductase (LOC_OS02G24020.1), Homologues of dihydrodipicolinate reductase (LOC_OS03G02570.1)
  Homologues of dihydrodipicolinate reductase (LOC_OS02G24020.1) = any of AuLcomp12594_c0_seq1, AuLcomp12596_c0_seq1, AuLcomp12596_c0_seq2, AuLcomp21573_c0_seq1, AuLcomp21579_c0_seq1
  Homologues of dihydrodipicolinate reductase (LOC_OS03G02570.1) = any of AuLcomp26543_c0_seq2, AuLcomp26561_c0_seq2, AuLcomp26561_c0_seq1, AuLcomp26543_c0_seq1
Follows, from another pathway: dihydrodipicolinate synthase (in Lysine biosynthesis I)
Leads to: step 5

5. diaminopimelate aminotransferase plastidic
Equation: L-2,3,4,5-Tetrahydrodipicolinate + L-Glu + H2O → LL-2,6-Diaminopimelate + 2OG
Location: plastid stroma
Enzyme or catalyst: Homologues of Aminotransferase (LOC_Os03g09910), transaminase activity (EC 2.6.1)
Where:
  L-Glu = L-glutamate(1-)
  LL-2,6-Diaminopimelate = LL-2,6-diaminopimelic acid
  2OG = 2-oxoglutarate(2-)
  Homologues of Aminotransferase (LOC_Os03g09910) = any of AuLcomp26324_c0_seq1, AuLcomp26327_c0_seq1
Follows, from another pathway: dihydrodipicolinate reductase (in Lysine biosynthesis I)
Leads to: step 6

6. diaminopimelate epimerase plastidic
Equation: LL-2,6-Diaminopimelate → meso-diaminopimelate
Location: plastid stroma
Enzyme or catalyst: Homologues of diaminopimelate epimerase (LOC_OS12G37960.1), diaminopimelate epimerase activity (EC 5.1.1.7)
Where:
  meso-diaminopimelate = meso-2,6-diaminopimelic acid
  Homologues of diaminopimelate epimerase (LOC_OS12G37960.1) = any of AuLcomp24359_c0_seq2, AuLcomp24349_c0_seq1, AuLcomp24359_c0_seq1, AuLcomp24349_c0_seq2
Leads to: step 7

7. diaminopimelate decarboxylase plastidic
Equation: H+ + meso-diaminopimelate → CO2 + L-Lys
Location: plastid stroma
Enzyme or catalyst: Homologues of pyridoxal-dependent decarboxylase protein (LOC_OS02G24354.1), diaminopimelate decarboxylase activity (EC 4.1.1.20)
Where:
  L-Lys = L-lysinium(1+)
  Homologues of pyridoxal-dependent decarboxylase protein (LOC_OS02G24354.1) = any of AuLcomp6286_c0_seq1, AuLcomp6285_c0_seq1
Follows, from another pathway: diaminopimelate epimerase (in Lysine biosynthesis I)

Participating genes (33): AuLcomp12130_c0_seq2, AuLcomp12133_c0_seq2, AuLcomp12594_c0_seq1, AuLcomp12596_c0_seq1, AuLcomp12596_c0_seq2, AuLcomp2008_c0_seq1, AuLcomp2009_c0_seq1, AuLcomp21573_c0_seq1, AuLcomp21579_c0_seq1, AuLcomp24349_c0_seq1, AuLcomp24349_c0_seq2, AuLcomp24359_c0_seq1, AuLcomp24359_c0_seq2, AuLcomp26324_c0_seq1, AuLcomp26327_c0_seq1, AuLcomp26543_c0_seq1, AuLcomp26543_c0_seq2, AuLcomp26561_c0_seq1, AuLcomp26561_c0_seq2, AuLcomp377_c0_seq1, AuLcomp378_c0_seq1, AuLcomp49680_c0_seq1, AuLcomp49689_c0_seq1, AuLcomp6285_c0_seq1, AuLcomp6286_c0_seq1, AuLcomp74518_c0_seq1, AuLcomp74518_c0_seq2, AuLcomp74518_c0_seq3, AuLcomp74518_c0_seq4, AuLcomp74580_c0_seq1, AuLcomp74580_c0_seq2, AuLcomp74580_c0_seq3, AuLcomp74580_c0_seq4